# C.cajan_14079 targets

Organism: Cajanus cajan
Source: PlantRegMap
Method: promoter scan with the factor's binding motif, no further support

Genes with the motif in their promoter (1040):
C.cajan_00049, C.cajan_00056, C.cajan_00060, C.cajan_00064, C.cajan_00106, C.cajan_00169, C.cajan_00248, C.cajan_00277, C.cajan_00289, C.cajan_00305, C.cajan_00320, C.cajan_00322, C.cajan_00371, C.cajan_00372, C.cajan_00452, C.cajan_00644, C.cajan_00669, C.cajan_00741, C.cajan_00742, C.cajan_00763, C.cajan_00835, C.cajan_00955, C.cajan_00965, C.cajan_00978, C.cajan_01021,
C.cajan_01025, C.cajan_01077, C.cajan_01177, C.cajan_01201, C.cajan_01234, C.cajan_01254, C.cajan_01294, C.cajan_01304, C.cajan_01321, C.cajan_01372, C.cajan_01376, C.cajan_01440, C.cajan_01519, C.cajan_01524, C.cajan_01537, C.cajan_01578, C.cajan_01596, C.cajan_01599, C.cajan_01609, C.cajan_01709, C.cajan_01719, C.cajan_01760, C.cajan_01835, C.cajan_01942, C.cajan_01997,
C.cajan_02007, C.cajan_02047, C.cajan_02055, C.cajan_02094, C.cajan_02166, C.cajan_02250, C.cajan_02302, C.cajan_02312, C.cajan_02455, C.cajan_02471, C.cajan_02499, C.cajan_02500, C.cajan_02554, C.cajan_02587, C.cajan_02616, C.cajan_02688, C.cajan_02708, C.cajan_02827, C.cajan_02888, C.cajan_02892, C.cajan_02895, C.cajan_02942, C.cajan_02965, C.cajan_03116, C.cajan_03186,
C.cajan_03188, C.cajan_03204, C.cajan_03284, C.cajan_03305, C.cajan_03318, C.cajan_03324, C.cajan_03326, C.cajan_03333, C.cajan_03355, C.cajan_03420, C.cajan_03422, C.cajan_03423, C.cajan_03453, C.cajan_03470, C.cajan_03476, C.cajan_03484, C.cajan_03489, C.cajan_03523, C.cajan_03590, C.cajan_03641, C.cajan_03699, C.cajan_03713, C.cajan_03743, C.cajan_03748, C.cajan_03939,
C.cajan_03990, C.cajan_04021, C.cajan_04062, C.cajan_04117, C.cajan_04137, C.cajan_04171, C.cajan_04205, C.cajan_04210, C.cajan_04282, C.cajan_04314, C.cajan_04383, C.cajan_04427, C.cajan_04438, C.cajan_04444, C.cajan_04445, C.cajan_04463, C.cajan_04464, C.cajan_04470, C.cajan_04475, C.cajan_04559, C.cajan_04587, C.cajan_04622, C.cajan_04692, C.cajan_04714, C.cajan_04766,
C.cajan_04789, C.cajan_04798, C.cajan_04799, C.cajan_04846, C.cajan_04880, C.cajan_04973, C.cajan_04982, C.cajan_05010, C.cajan_05027, C.cajan_05039, C.cajan_05052, C.cajan_05141, C.cajan_05143, C.cajan_05156, C.cajan_05158, C.cajan_05191, C.cajan_05286, C.cajan_05293, C.cajan_05313, C.cajan_05324, C.cajan_05349, C.cajan_05354, C.cajan_05357, C.cajan_05362, C.cajan_05384,
C.cajan_05386, C.cajan_05470, C.cajan_05523, C.cajan_05528, C.cajan_05546, C.cajan_05557, C.cajan_05621, C.cajan_05631, C.cajan_05662, C.cajan_05799, C.cajan_05824, C.cajan_05842, C.cajan_05852, C.cajan_05855, C.cajan_05925, C.cajan_05938, C.cajan_06019, C.cajan_06025, C.cajan_06129, C.cajan_06174, C.cajan_06184, C.cajan_06186, C.cajan_06188, C.cajan_06232, C.cajan_06253,
C.cajan_06291, C.cajan_06337, C.cajan_06347, C.cajan_06378, C.cajan_06382, C.cajan_06465, C.cajan_06490, C.cajan_06499, C.cajan_06656, C.cajan_06662, C.cajan_06697, C.cajan_06713, C.cajan_06855, C.cajan_06914, C.cajan_06921, C.cajan_06938, C.cajan_06948, C.cajan_06969, C.cajan_06998, C.cajan_07011, C.cajan_07017, C.cajan_07024, C.cajan_07055, C.cajan_07279, C.cajan_07285,
C.cajan_07309, C.cajan_07378, C.cajan_07444, C.cajan_07473, C.cajan_07480, C.cajan_07501, C.cajan_07514, C.cajan_07534, C.cajan_07563, C.cajan_07720, C.cajan_07787, C.cajan_07824, C.cajan_07828, C.cajan_07898, C.cajan_07993, C.cajan_07997, C.cajan_08044, C.cajan_08096, C.cajan_08177, C.cajan_08243, C.cajan_08252, C.cajan_08264, C.cajan_08323, C.cajan_08327, C.cajan_08343,
C.cajan_08390, C.cajan_08472, C.cajan_08477, C.cajan_08524, C.cajan_08582, C.cajan_08674, C.cajan_08691, C.cajan_08915, C.cajan_09036, C.cajan_09039, C.cajan_09132, C.cajan_09188, C.cajan_09216, C.cajan_09224, C.cajan_09291, C.cajan_09327, C.cajan_09333, C.cajan_09339, C.cajan_09404, C.cajan_09421, C.cajan_09423, C.cajan_09518, C.cajan_09553, C.cajan_09565, C.cajan_09576,
C.cajan_09583, C.cajan_09600, C.cajan_09624, C.cajan_09684, C.cajan_09737, C.cajan_09747, C.cajan_09786, C.cajan_09808, C.cajan_09823, C.cajan_09840, C.cajan_09918, C.cajan_09927, C.cajan_09980, C.cajan_10028, C.cajan_10056, C.cajan_10086, C.cajan_10173, C.cajan_10186, C.cajan_10216, C.cajan_10241, C.cajan_10298, C.cajan_10372, C.cajan_10381, C.cajan_10421, C.cajan_10425,
C.cajan_10441, C.cajan_10468, C.cajan_10475, C.cajan_10659, C.cajan_10733, C.cajan_10764, C.cajan_10792, C.cajan_10817, C.cajan_10852, C.cajan_10855, C.cajan_10908, C.cajan_10995, C.cajan_11110, C.cajan_11129, C.cajan_11204, C.cajan_11219, C.cajan_11291, C.cajan_11416, C.cajan_11492, C.cajan_11515, C.cajan_11519, C.cajan_11526, C.cajan_11553, C.cajan_11557, C.cajan_11619,
C.cajan_11643, C.cajan_11693, C.cajan_11941, C.cajan_11979, C.cajan_11986, C.cajan_12003, C.cajan_12036, C.cajan_12148, C.cajan_12200, C.cajan_12201, C.cajan_12219, C.cajan_12226, C.cajan_12264, C.cajan_12325, C.cajan_12347, C.cajan_12356, C.cajan_12474, C.cajan_12584, C.cajan_12696, C.cajan_12698, C.cajan_12699, C.cajan_12716, C.cajan_12804, C.cajan_12823, C.cajan_12841,
C.cajan_12957, C.cajan_12977, C.cajan_13121, C.cajan_13154, C.cajan_13161, C.cajan_13179, C.cajan_13223, C.cajan_13249, C.cajan_13265, C.cajan_13311, C.cajan_13433, C.cajan_13515, C.cajan_13528, C.cajan_13582, C.cajan_13621, C.cajan_13622, C.cajan_13674, C.cajan_13814, C.cajan_13821, C.cajan_13824, C.cajan_13881, C.cajan_13993, C.cajan_14144, C.cajan_14153, C.cajan_14277,
C.cajan_14312, C.cajan_14400, C.cajan_14492, C.cajan_14554, C.cajan_14594, C.cajan_14627, C.cajan_14650, C.cajan_14801, C.cajan_14816, C.cajan_14878, C.cajan_14951, C.cajan_15113, C.cajan_15118, C.cajan_15138, C.cajan_15152, C.cajan_15214, C.cajan_15476, C.cajan_15485, C.cajan_15604, C.cajan_15631, C.cajan_15672, C.cajan_15736, C.cajan_15751, C.cajan_15785, C.cajan_15886,
C.cajan_15945, C.cajan_15948, C.cajan_15951, C.cajan_15985, C.cajan_16053, C.cajan_16085, C.cajan_16094, C.cajan_16246, C.cajan_16310, C.cajan_16449, C.cajan_16579, C.cajan_16685, C.cajan_16707, C.cajan_16732, C.cajan_16769, C.cajan_16840, C.cajan_16924, C.cajan_16966, C.cajan_16973, C.cajan_17016, C.cajan_17041, C.cajan_17107, C.cajan_17110, C.cajan_17182, C.cajan_17250,
C.cajan_17558, C.cajan_17618, C.cajan_17678, C.cajan_17714, C.cajan_17717, C.cajan_17751, C.cajan_17785, C.cajan_17885, C.cajan_18043, C.cajan_18044, C.cajan_18054, C.cajan_18064, C.cajan_18093, C.cajan_18106, C.cajan_18132, C.cajan_18162, C.cajan_18190, C.cajan_18195, C.cajan_18281, C.cajan_18282, C.cajan_18302, C.cajan_18305, C.cajan_18332, C.cajan_18445, C.cajan_18454,
C.cajan_18462, C.cajan_18472, C.cajan_18490, C.cajan_18525, C.cajan_18547, C.cajan_18714, C.cajan_18720, C.cajan_18729, C.cajan_18733, C.cajan_18748, C.cajan_18783, C.cajan_18831, C.cajan_18876, C.cajan_18926, C.cajan_18944, C.cajan_18970, C.cajan_19040, C.cajan_19061, C.cajan_19103, C.cajan_19130, C.cajan_19147, C.cajan_19178, C.cajan_19242, C.cajan_19259, C.cajan_19291,
C.cajan_19472, C.cajan_19515, C.cajan_19540, C.cajan_19553, C.cajan_19599, C.cajan_19680, C.cajan_19698, C.cajan_19722, C.cajan_19760, C.cajan_19915, C.cajan_19967, C.cajan_19968, C.cajan_19986, C.cajan_20063, C.cajan_20109, C.cajan_20112, C.cajan_20134, C.cajan_20137, C.cajan_20155, C.cajan_20287, C.cajan_20304, C.cajan_20340, C.cajan_20346, C.cajan_20347, C.cajan_20384,
C.cajan_20394, C.cajan_20487, C.cajan_20545, C.cajan_20613, C.cajan_20670, C.cajan_20685, C.cajan_20739, C.cajan_20997, C.cajan_21028, C.cajan_21099, C.cajan_21106, C.cajan_21114, C.cajan_21115, C.cajan_21133, C.cajan_21197, C.cajan_21199, C.cajan_21228, C.cajan_21261, C.cajan_21279, C.cajan_21309, C.cajan_21331, C.cajan_21403, C.cajan_21451, C.cajan_21530, C.cajan_21563,
C.cajan_21600, C.cajan_21665, C.cajan_21679, C.cajan_21789, C.cajan_21910, C.cajan_21913, C.cajan_21936, C.cajan_21987, C.cajan_22047, C.cajan_22140, C.cajan_22168, C.cajan_22192, C.cajan_22244, C.cajan_22356, C.cajan_22544, C.cajan_22546, C.cajan_22610, C.cajan_22676, C.cajan_22710, C.cajan_22765, C.cajan_22794, C.cajan_22811, C.cajan_22825, C.cajan_22917, C.cajan_22952,
C.cajan_22983, C.cajan_23024, C.cajan_23046, C.cajan_23114, C.cajan_23126, C.cajan_23206, C.cajan_23207, C.cajan_23359, C.cajan_23361, C.cajan_23441, C.cajan_23442, C.cajan_23448, C.cajan_23452, C.cajan_23494, C.cajan_23647, C.cajan_23698, C.cajan_23720, C.cajan_23777, C.cajan_23780, C.cajan_23822, C.cajan_23990, C.cajan_24035, C.cajan_24078, C.cajan_24103, C.cajan_24115,
C.cajan_24127, C.cajan_24172, C.cajan_24334, C.cajan_24407, C.cajan_24414, C.cajan_24445, C.cajan_24446, C.cajan_24465, C.cajan_24489, C.cajan_24513, C.cajan_24548, C.cajan_24555, C.cajan_24619, C.cajan_24655, C.cajan_24670, C.cajan_24679, C.cajan_24759, C.cajan_24880, C.cajan_24902, C.cajan_24941, C.cajan_24978, C.cajan_24989, C.cajan_25001, C.cajan_25040, C.cajan_25041,
C.cajan_25065, C.cajan_25127, C.cajan_25203, C.cajan_25248, C.cajan_25273, C.cajan_25299, C.cajan_25319, C.cajan_25347, C.cajan_25411, C.cajan_25437, C.cajan_25448, C.cajan_25607, C.cajan_25641, C.cajan_25648, C.cajan_25760, C.cajan_25791, C.cajan_25828, C.cajan_25874, C.cajan_25875, C.cajan_25952, C.cajan_25974, C.cajan_25985, C.cajan_25997, C.cajan_26024, C.cajan_26096,
C.cajan_26252, C.cajan_26265, C.cajan_26270, C.cajan_26352, C.cajan_26356, C.cajan_26413, C.cajan_26461, C.cajan_26475, C.cajan_26485, C.cajan_26560, C.cajan_26689, C.cajan_26690, C.cajan_26783, C.cajan_26874, C.cajan_26971, C.cajan_26972, C.cajan_26997, C.cajan_27009, C.cajan_27034, C.cajan_27043, C.cajan_27049, C.cajan_27081, C.cajan_27125, C.cajan_27141, C.cajan_27146,
C.cajan_27163, C.cajan_27178, C.cajan_27216, C.cajan_27236, C.cajan_27272, C.cajan_27336, C.cajan_27421, C.cajan_27575, C.cajan_27618, C.cajan_27681, C.cajan_27717, C.cajan_27729, C.cajan_27766, C.cajan_27821, C.cajan_27834, C.cajan_27935, C.cajan_27936, C.cajan_27939, C.cajan_27967, C.cajan_27981, C.cajan_27997, C.cajan_28008, C.cajan_28049, C.cajan_28176, C.cajan_28203,
C.cajan_28268, C.cajan_28306, C.cajan_28350, C.cajan_28359, C.cajan_28391, C.cajan_28431, C.cajan_28433, C.cajan_28449, C.cajan_28451, C.cajan_28489, C.cajan_28530, C.cajan_28538, C.cajan_28614, C.cajan_28668, C.cajan_28674, C.cajan_28701, C.cajan_28766, C.cajan_28792, C.cajan_28824, C.cajan_28910, C.cajan_28941, C.cajan_29038, C.cajan_29121, C.cajan_29159, C.cajan_29162,
C.cajan_29273, C.cajan_29320, C.cajan_29331, C.cajan_29395, C.cajan_29415, C.cajan_29431, C.cajan_29460, C.cajan_29466, C.cajan_29469, C.cajan_29470, C.cajan_29474, C.cajan_29477, C.cajan_29478, C.cajan_29502, C.cajan_29517, C.cajan_29531, C.cajan_29619, C.cajan_29640, C.cajan_29709, C.cajan_29778, C.cajan_29787, C.cajan_29816, C.cajan_29972, C.cajan_30000, C.cajan_30018,
C.cajan_30044, C.cajan_30103, C.cajan_30236, C.cajan_30376, C.cajan_30490, C.cajan_30492, C.cajan_30518, C.cajan_30571, C.cajan_30580, C.cajan_30581, C.cajan_30586, C.cajan_30588, C.cajan_30615, C.cajan_30645, C.cajan_30865, C.cajan_30930, C.cajan_30937, C.cajan_30940, C.cajan_30953, C.cajan_30956, C.cajan_31000, C.cajan_31019, C.cajan_31167, C.cajan_31217, C.cajan_31225,
C.cajan_31235, C.cajan_31376, C.cajan_31404, C.cajan_31418, C.cajan_31486, C.cajan_31545, C.cajan_31571, C.cajan_31603, C.cajan_31623, C.cajan_31726, C.cajan_31784, C.cajan_31788, C.cajan_31798, C.cajan_31877, C.cajan_32099, C.cajan_32119, C.cajan_32316, C.cajan_32362, C.cajan_32369, C.cajan_32425, C.cajan_32449, C.cajan_32581, C.cajan_32582, C.cajan_32632, C.cajan_32801,
C.cajan_32820, C.cajan_32861, C.cajan_32940, C.cajan_32947, C.cajan_32954, C.cajan_32970, C.cajan_32991, C.cajan_32995, C.cajan_33020, C.cajan_33079, C.cajan_33120, C.cajan_33122, C.cajan_33259, C.cajan_33261, C.cajan_33274, C.cajan_33320, C.cajan_33343, C.cajan_33448, C.cajan_33482, C.cajan_33490, C.cajan_33492, C.cajan_33576, C.cajan_33601, C.cajan_33684, C.cajan_33703,
C.cajan_33861, C.cajan_33874, C.cajan_33892, C.cajan_33942, C.cajan_33954, C.cajan_33974, C.cajan_34061, C.cajan_34081, C.cajan_34116, C.cajan_34118, C.cajan_34314, C.cajan_34435, C.cajan_34442, C.cajan_34510, C.cajan_34612, C.cajan_34687, C.cajan_34709, C.cajan_34723, C.cajan_34743, C.cajan_34801, C.cajan_34834, C.cajan_34911, C.cajan_34941, C.cajan_34980, C.cajan_35169,
C.cajan_35234, C.cajan_35277, C.cajan_35326, C.cajan_35392, C.cajan_35408, C.cajan_35417, C.cajan_35491, C.cajan_35506, C.cajan_35837, C.cajan_35873, C.cajan_35923, C.cajan_35939, C.cajan_35992, C.cajan_35999, C.cajan_36011, C.cajan_36187, C.cajan_36626, C.cajan_36742, C.cajan_36815, C.cajan_36830, C.cajan_36832, C.cajan_36868, C.cajan_36939, C.cajan_36948, C.cajan_36989,
C.cajan_37025, C.cajan_37029, C.cajan_37117, C.cajan_37156, C.cajan_37168, C.cajan_37255, C.cajan_37260, C.cajan_37493, C.cajan_37496, C.cajan_37584, C.cajan_37671, C.cajan_37689, C.cajan_37734, C.cajan_37763, C.cajan_37808, C.cajan_37842, C.cajan_37898, C.cajan_37924, C.cajan_37927, C.cajan_38016, C.cajan_38033, C.cajan_38077, C.cajan_38108, C.cajan_38127, C.cajan_38128,
C.cajan_38189, C.cajan_38194, C.cajan_38287, C.cajan_38316, C.cajan_38330, C.cajan_38408, C.cajan_38578, C.cajan_38585, C.cajan_38713, C.cajan_38794, C.cajan_38819, C.cajan_38820, C.cajan_38843, C.cajan_38927, C.cajan_38968, C.cajan_38971, C.cajan_39070, C.cajan_39109, C.cajan_39217, C.cajan_39283, C.cajan_39354, C.cajan_39368, C.cajan_39421, C.cajan_39548, C.cajan_39658,
C.cajan_39705, C.cajan_39743, C.cajan_39766, C.cajan_39901, C.cajan_39904, C.cajan_39945, C.cajan_40034, C.cajan_40038, C.cajan_40041, C.cajan_40094, C.cajan_40137, C.cajan_40140, C.cajan_40258, C.cajan_40278, C.cajan_40311, C.cajan_40356, C.cajan_40428, C.cajan_40460, C.cajan_40512, C.cajan_40547, C.cajan_40579, C.cajan_40614, C.cajan_40632, C.cajan_40694, C.cajan_40695,
C.cajan_40789, C.cajan_40793, C.cajan_40869, C.cajan_40883, C.cajan_40934, C.cajan_40941, C.cajan_40961, C.cajan_40969, C.cajan_41090, C.cajan_41140, C.cajan_41142, C.cajan_41152, C.cajan_41171, C.cajan_41239, C.cajan_41281, C.cajan_41327, C.cajan_41584, C.cajan_41604, C.cajan_41620, C.cajan_41694, C.cajan_41719, C.cajan_41812, C.cajan_41874, C.cajan_41887, C.cajan_41925,
C.cajan_41976, C.cajan_42065, C.cajan_42220, C.cajan_42248, C.cajan_42255, C.cajan_42259, C.cajan_42288, C.cajan_42320, C.cajan_42411, C.cajan_42412, C.cajan_42413, C.cajan_42431, C.cajan_42496, C.cajan_42535, C.cajan_42546, C.cajan_42564, C.cajan_42611, C.cajan_42614, C.cajan_42678, C.cajan_42698, C.cajan_42714, C.cajan_42717, C.cajan_42841, C.cajan_42884, C.cajan_43074,
C.cajan_43075, C.cajan_43108, C.cajan_43126, C.cajan_43225, C.cajan_43308, C.cajan_43344, C.cajan_43384, C.cajan_43385, C.cajan_43530, C.cajan_43624, C.cajan_43745, C.cajan_43800, C.cajan_43805, C.cajan_43817, C.cajan_43842, C.cajan_43878, C.cajan_43919, C.cajan_43968, C.cajan_43976, C.cajan_44021, C.cajan_44036, C.cajan_44046, C.cajan_44049, C.cajan_44218, C.cajan_44348,
C.cajan_44366, C.cajan_44387, C.cajan_44393, C.cajan_44469, C.cajan_44527, C.cajan_44589, C.cajan_44595, C.cajan_44656, C.cajan_44739, C.cajan_44801, C.cajan_44849, C.cajan_44894, C.cajan_44990, C.cajan_45154, C.cajan_45185, C.cajan_45198, C.cajan_45224, C.cajan_45338, C.cajan_45351, C.cajan_45409, C.cajan_45540, C.cajan_45960, C.cajan_46038, C.cajan_46108, C.cajan_46198,
C.cajan_46229, C.cajan_46237, C.cajan_46238, C.cajan_46287, C.cajan_46299, C.cajan_46417, C.cajan_46447, C.cajan_46547, C.cajan_46655, C.cajan_46692, C.cajan_46716, C.cajan_46720, C.cajan_46757, C.cajan_46792, C.cajan_46938, C.cajan_47043, C.cajan_47152, C.cajan_47211, C.cajan_47379, C.cajan_47419, C.cajan_47518, C.cajan_47560, C.cajan_47583, C.cajan_47590, C.cajan_47746,
C.cajan_47761, C.cajan_47774, C.cajan_47814, C.cajan_47903, C.cajan_47919, C.cajan_47931, C.cajan_48015, C.cajan_48043, C.cajan_48290, C.cajan_48329, C.cajan_48383, C.cajan_48495, C.cajan_48593, C.cajan_48653, C.cajan_48654
